Pathway: Pantothenate and CoA biosynthesis - Rothia dentocariosa
KEGG pathway rdn00770
Organism: Rothia dentocariosa (Prokaryotes > Bacteria > Actinomycetota > Rothia)
Genes are placed on KEGG's reference pathway by orthology. The organism may not use every step.
Class: Metabolism > Metabolism of cofactors and vitamins

Coenzyme A biosynthesis, pantothenate => CoA (module M00120, complete in this genome):
Step 1: Pantothenate => D-4'-Phosphopantothenate. ATP + Pantothenate <=> ADP + D-4'-Phosphopantothenate (R03018, EC 2.7.1.33). Catalysed by type I pantothenate kinase: coaA (HMPREF0733_10264).
Step 2: D-4'-Phosphopantothenate => (R)-4'-Phosphopantothenoyl-L-cysteine. CTP + D-4'-Phosphopantothenate + L-Cysteine <=> CMP + Diphosphate + (R)-4'-Phosphopantothenoyl-L-cysteine (R04231, EC 6.3.2.5). Catalysed by phosphopantothenoylcysteine decarboxylase / phosphopantothenate---cysteine ligase: coaBC (HMPREF0733_11984).
Step 3: (R)-4'-Phosphopantothenoyl-L-cysteine => Pantetheine 4'-phosphate. (R)-4'-Phosphopantothenoyl-L-cysteine <=> Pantetheine 4'-phosphate + CO2 (R03269, EC 4.1.1.36). Catalysed by phosphopantothenoylcysteine decarboxylase / phosphopantothenate---cysteine ligase: coaBC.
Step 4: Pantetheine 4'-phosphate <=> Dephospho-CoA. ATP + Pantetheine 4'-phosphate <=> Diphosphate + Dephospho-CoA (R03035, EC 2.7.7.3). Catalysed by pantetheine-phosphate adenylyltransferase: coaD (HMPREF0733_12134).
Step 5: Dephospho-CoA => CoA. ATP + Dephospho-CoA <=> ADP + CoA (R00130, EC 2.7.1.24). Catalysed by dephospho-CoA kinase: coaE (HMPREF0733_11834).

Pantothenate biosynthesis, valine/L-aspartate => pantothenate (module M00119, partly present):
Step 1: L-Valine <=> 3-Methyl-2-oxobutanoic acid. L-Valine + 2-Oxoglutarate <=> 3-Methyl-2-oxobutanoic acid + L-Glutamate (R01214, EC 2.6.1.42). Catalysed by branched-chain amino acid aminotransferase: ilvE (HMPREF0733_12186).
Step 2: 3-Methyl-2-oxobutanoic acid => 2-Dehydropantoate. 5,10-Methylenetetrahydrofolate + 3-Methyl-2-oxobutanoic acid + H2O <=> Tetrahydrofolate + 2-Dehydropantoate (R01226, EC 2.1.2.11). Catalysed by 3-methyl-2-oxobutanoate hydroxymethyltransferase: panB (HMPREF0733_11688).
Step 3: 2-Dehydropantoate <=> (R)-Pantoate. Reaction R02472. No gene is listed for this step.
Step 4: New starting compound: L-Aspartate => beta-Alanine. Reaction R00489. No gene is listed for this step.
Step 5: (R)-Pantoate + beta-Alanine => Pantothenate. ATP + (R)-Pantoate + beta-Alanine <=> AMP + Diphosphate + Pantothenate (R02473, EC 6.3.2.1). Catalysed by pantoate--beta-alanine ligase: panC (HMPREF0733_10707).

Further reactions:
  3-Aminopropanal => beta-Alanine. 3-Aminopropanal + NAD+ + H2O <=> beta-Alanine + NADH + H+ (R00904, EC 1.2.1.3). Catalysed by aldehyde dehydrogenase (NAD+): aldB (HMPREF0733_11439).
  CoA + Apo-[acyl-carrier protein] => Acyl-carrier protein + Adenosine 3',5'-bisphosphate. CoA + Apo-[acyl-carrier protein] <=> Adenosine 3',5'-bisphosphate + Acyl-carrier protein (R01625, EC 2.7.8.7, 2.7.8.-). Catalysed by holo-[acyl-carrier protein] synthase: acpS (HMPREF0733_10262); 4'-phosphopantetheinyl transferase: HMPREF0733_10556, HMPREF0733_10854.
  Pyruvate => (S)-2-Acetolactate. (S)-2-Acetolactate + CO2 <=> 2 Pyruvate (R00226, EC 2.2.1.6). Catalysed by acetolactate synthase I/II/III large subunit: ilvB (HMPREF0733_12200); acetolactate synthase I/III small subunit: ilvN (HMPREF0733_12199).
  (S)-2-Acetolactate => (R)-2,3-Dihydroxy-3-methylbutanoate. (R)-2,3-Dihydroxy-3-methylbutanoate + NADP+ <=> (S)-2-Acetolactate + NADPH + H+ (R04439, EC 1.1.1.86). Catalysed by ketol-acid reductoisomerase: ilvC (HMPREF0733_12198).
  (R)-2,3-Dihydroxy-3-methylbutanoate => 3-Methyl-2-oxobutanoic acid. (R)-2,3-Dihydroxy-3-methylbutanoate <=> 3-Methyl-2-oxobutanoic acid + H2O (R04441, EC 4.2.1.9). Catalysed by dihydroxy-acid dehydratase: ilvD (HMPREF0733_11188).
  Pantetheine => Pantetheine 4'-phosphate. ATP + Pantetheine <=> ADP + Pantetheine 4'-phosphate (R02971, EC 2.7.1.33). Catalysed by type I pantothenate kinase: coaA.
  N-((R)-Pantothenoyl)-L-cysteine => (R)-4'-Phosphopantothenoyl-L-cysteine. ATP + N-((R)-Pantothenoyl)-L-cysteine <=> ADP + (R)-4'-Phosphopantothenoyl-L-cysteine (R04391, EC 2.7.1.33). Catalysed by type I pantothenate kinase: coaA.

Modules complete in this genome:
  Valine/isoleucine biosynthesis, pyruvate => valine / 2-oxobutanoate => isoleucine (M00019)
  Coenzyme A biosynthesis, pantothenate => CoA (M00120)
